# Inositol phosphate metabolism - Ignicoccus hospitalis
KEGG pathway iho00562
Organism: Ignicoccus hospitalis (Prokaryotes > Archaea > Thermoproteota > Ignicoccus)
Derived from the reference map by orthology, which does not show that the pathway is active here.
Class: Metabolism > Carbohydrate metabolism

Reactions:
- 1D-myo-Inositol 3-phosphate => myo-Inositol. 1D-myo-Inositol 3-phosphate + H2O <=> myo-Inositol + Orthophosphate (R01187, EC 3.1.3.25). Catalysed by myo-inositol-1(or 4)-monophosphatase: Igni_0343.
- Inositol 1-phosphate => myo-Inositol. Inositol 1-phosphate + H2O <=> myo-Inositol + Orthophosphate (R01185, EC 3.1.3.25). Catalysed by myo-inositol-1(or 4)-monophosphatase: Igni_0343.
- Glycerone phosphate => D-Glyceraldehyde 3-phosphate. D-Glyceraldehyde 3-phosphate <=> Glycerone phosphate (R01015, EC 5.3.1.1). Catalysed by triosephosphate isomerase (TIM): Igni_0696.
- myo-Inositol 4-phosphate => myo-Inositol. myo-Inositol 4-phosphate + H2O <=> myo-Inositol + Orthophosphate (R01186, EC 3.1.3.25). Catalysed by myo-inositol-1(or 4)-monophosphatase: Igni_0343.
- D-Glucose 6-phosphate <=> 1D-myo-Inositol 3-phosphate (R07324, EC 5.5.1.4). Catalysed by myo-inositol-1-phosphate synthase: Igni_0871.
